Taurine and hypotaurine metabolism in uncultured Gardnerella sp.
Subsystem of 293424.8 (emmamglass/bacterialvaginosis_interactions), a genome-scale metabolic model of uncultured Gardnerella sp.. It holds 3 reactions and 2 genes.
The model file names no subsystems; reactions are grouped by the subsystem or pathway that their identifiers have in BiGG, VMH, KEGG or MetaCyc, so a group may be only a fragment of its pathway.
Gene identifiers with a prefix, such as gva:HMPREF0424_0623, appear to be sequence matches in KEGG and can belong to other species.

- ATP + Acetate ⇌ ADP + Acetylphosphate in the cytosol. Acetate Kinase (Ec:2.7.2.1) (EC 2.7.2.15), encoded by gva:HMPREF0424_0623.
- Phosphate + Acetyl-CoA ⇌ CoA + Acetylphosphate in the cytosol. Acetyl-Coa:Phosphate Acetyltransferase (EC 2.3.1.8), encoded by gva:HMPREF0424_0624.
- Cysteamine + O2 ⇌ H+ + Hypotaurine in the cytosol. Cysteamine:oxygen oxidoreductase (EC 1.13.11.19), no gene assigned.

Genes: gva:HMPREF0424_0623, gva:HMPREF0424_0624